Organism: Aquabacterium olei. Proteins placed by automatic annotation (unreviewed entries).

Sub-pathway: CoA from (R)-pantothenate
Step 1 of 5: pantothenate kinase (EC 2.7.1.33). Genes: coaX (DEH84_07555, A0A2U8FQQ4)
  (R)-pantothenate + ATP = (R)-4'-phosphopantothenate + ADP + H(+) [RHEA:16373]
Step 3 of 5: phosphopantothenoylcysteine decarboxylase (EC 4.1.1.36); phosphopantothenate--cysteine ligase (CTP) (EC 6.3.2.5). Genes: coaBC (DEH84_05975, A0A2U8FRX4)
  N-[(R)-4-phosphopantothenoyl]-L-cysteine + H(+) = (R)-4'-phosphopantetheine + CO2 [RHEA:16793]
  (R)-4'-phosphopantothenate + L-cysteine + CTP = N-[(R)-4-phosphopantothenoyl]-L-cysteine + CMP + diphosphate + H(+) [RHEA:19397]
Step 4 of 5: pantetheine-phosphate adenylyltransferase (EC 2.7.7.3). Genes: coaD (DEH84_10850, A0A2U8FS83)
  (R)-4'-phosphopantetheine + ATP + H(+) = 3'-dephospho-CoA + diphosphate [RHEA:19801]
Step 5 of 5: dephospho-CoA kinase (EC 2.7.1.24). Genes: coaE (DEH84_13800, A0A2U8FYJ1)
  3'-dephospho-CoA + ATP = ADP + CoA + H(+) [RHEA:18245]

Pathway: coenzyme A biosynthesis (cofactor biosynthesis) in Aquabacterium olei.
